EMBL GEMs Parasaccharibacter apium G7 7 3c: 4 hydroxyphenylacetate catabolism
Organism: Parasaccharibacter apium G7 7 3c
7 reactions and 1 gene.
The model file names no subsystems; reactions are grouped by the subsystem or pathway that their identifiers have in BiGG, VMH, KEGG or MetaCyc, so a group may be only a fragment of its pathway.

1. 4 hydroxyphenylacetate 3 monooxygenase FADH2 (4HOXPACMOF), EC 1.14.14.9
   FADH2 + O2 + 4-Hydroxyphenylacetate => FAD + H2O + 3-4-Dihydroxyphenylacetate  (cytosol)

2. 3 4 dihydroxyphenylacetate 2 3 dioxygenase (DHPDO), EC 1.13.11.15
   O2 + 3-4-Dihydroxyphenylacetate => H+ + 2-Hydroxy-5-carboxymethylmuconate-Semialdehyde  (cytosol)

3. 4 carboxy 2 hydroxymuconate 6 semialdehyde dehydrogenase (CMCMSAD), EC 1.2.1.60
   H2O + NAD+ + 2-Hydroxy-5-carboxymethylmuconate-Semialdehyde => 2 H+ + NADH + 5-Carboxymethyl-2-hydroxymuconate  (cytosol)

4. 5 carboxymethyl 2 hydroxymuconate delta isomerase (CMHMI), EC 5.3.3.10
   5-Carboxymethyl-2-hydroxymuconate => 5-Carboxy-2-oxohept-3-enedioate  (cytosol)

5. 5 carboxy 2 oxohept 3 enedioate decarboxylation (OPTCCL)
   H+ + 5-Carboxy-2-oxohept-3-enedioate => CO2 + 2-Hydroxyhepta-2-4-dienedioate  (cytosol)
   Genes: WP_043559873.1

6. 2hh24dd hydratase (2HH24DDH)
   H2O + 2-Hydroxyhepta-2-4-dienedioate => 4-Hydroxy-2-ketopimelate  (cytosol)

7. 4h2kpi Lyase (4H2KPILY), EC 4.1.2.52
   4-Hydroxy-2-ketopimelate => Pyruvate + Succinic semialdehyde  (cytosol)